Organism: Salmonella enterica subsp. enterica serovar Typhi. Proteins placed by automatic annotation (unreviewed entries).

Sub-pathway: phosphatidylglycerol from CDP-diacylglycerol
Step 2 of 2: phosphatidylglycerophosphatase (EC 3.1.3.27). Genes: t2443 (Q8XFK4)
  a 1,2-diacyl-sn-glycero-3-phospho-(1'-sn-glycero-3'-phosphate) + H2O = a 1,2-diacyl-sn-glycero-3-phospho-(1'-sn-glycerol) + phosphate [RHEA:33751]

Pathway: phosphatidylglycerol biosynthesis (phospholipid metabolism) in Salmonella enterica subsp. enterica serovar Typhi.
